A KEGG organism pathway
Organism: Nocardia sp. CS682 (Prokaryotes > Bacteria > Actinomycetota > Nocardia)
Derived from the reference map by orthology, which does not show that the pathway is active here.

Reaction sequence 1:
(1) L-Valine <=> 3-Methyl-2-oxobutanoic acid. L-Valine + 2-Oxoglutarate <=> 3-Methyl-2-oxobutanoic acid + L-Glutamate (R01214, EC 2.6.1.42). Catalysed by branched-chain amino acid aminotransferase: DMB37_31910.
(2) 3-Methyl-2-oxobutanoic acid => 2-Dehydropantoate. 5,10-Methylenetetrahydrofolate + 3-Methyl-2-oxobutanoic acid + H2O <=> Tetrahydrofolate + 2-Dehydropantoate (R01226, EC 2.1.2.11). Catalysed by 3-methyl-2-oxobutanoate hydroxymethyltransferase: panB (DMB37_31700).
(3) 2-Dehydropantoate <=> (R)-Pantoate. (R)-Pantoate + NADP+ <=> 2-Dehydropantoate + NADPH + H+ (R02472, EC 1.1.1.169). Catalysed by 2-dehydropantoate 2-reductase: DMB37_03355, DMB37_05645.
(4) New starting compound: L-Aspartate => beta-Alanine. L-Aspartate <=> beta-Alanine + CO2 (R00489, EC 4.1.1.11). Catalysed by aspartate 1-decarboxylase: DMB37_23250.
(5) (R)-Pantoate + beta-Alanine => Pantothenate. ATP + (R)-Pantoate + beta-Alanine <=> AMP + Diphosphate + Pantothenate (R02473, EC 6.3.2.1). Catalysed by pantoate--beta-alanine ligase: DMB37_02805, DMB37_08045, DMB37_23245.

Reaction sequence 2:
(1) Pantothenate => D-4'-Phosphopantothenate. ATP + Pantothenate <=> ADP + D-4'-Phosphopantothenate (R03018, EC 2.7.1.33). Catalysed by type I pantothenate kinase: DMB37_14995; type III pantothenate kinase: DMB37_23255.
(2) D-4'-Phosphopantothenate => (R)-4'-Phosphopantothenoyl-L-cysteine. CTP + D-4'-Phosphopantothenate + L-Cysteine <=> CMP + Diphosphate + (R)-4'-Phosphopantothenoyl-L-cysteine (R04231, EC 6.3.2.5). Catalysed by phosphopantothenoylcysteine decarboxylase / phosphopantothenate---cysteine ligase: coaBC (DMB37_07245).
(3) (R)-4'-Phosphopantothenoyl-L-cysteine => Pantetheine 4'-phosphate. (R)-4'-Phosphopantothenoyl-L-cysteine <=> Pantetheine 4'-phosphate + CO2 (R03269, EC 4.1.1.36). Catalysed by phosphopantothenoylcysteine decarboxylase / phosphopantothenate---cysteine ligase: coaBC.
(4) Pantetheine 4'-phosphate <=> Dephospho-CoA. ATP + Pantetheine 4'-phosphate <=> Diphosphate + Dephospho-CoA (R03035, EC 2.7.7.3). Catalysed by pantetheine-phosphate adenylyltransferase: DMB37_10405.
(5) Dephospho-CoA => CoA. ATP + Dephospho-CoA <=> ADP + CoA (R00130, EC 2.7.1.24). Catalysed by dephospho-CoA kinase: DMB37_33160.

Further reactions:
3-Aminopropanal => beta-Alanine. 3-Aminopropanal + NAD+ + H2O <=> beta-Alanine + NADH + H+ (R00904, EC 1.2.1.3). Catalysed by aldehyde dehydrogenase (NAD+): DMB37_00275, DMB37_19735.
Pantetheine 4'-phosphate <=> Dephospho-CoA. Dephospho-CoA + H2O <=> Pantetheine 4'-phosphate + AMP (R03036, EC 3.6.1.9). Catalysed by nucleoside triphosphate diphosphatase: DMB37_15880.
CoA + Apo-[acyl-carrier protein] => Acyl-carrier protein + Adenosine 3',5'-bisphosphate. CoA + Apo-[acyl-carrier protein] <=> Adenosine 3',5'-bisphosphate + Acyl-carrier protein (R01625, EC 2.7.8.7, 2.7.8.-). Catalysed by holo-[acyl-carrier protein] synthase: acpS (DMB37_02590), DMB37_28655; enterobactin synthetase component D / holo-[acyl-carrier protein] synthase: DMB37_09240; 4'-phosphopantetheinyl transferase: DMB37_02675.
Acyl-carrier protein => Pantetheine 4'-phosphate + Apo-[acyl-carrier protein]. Acyl-carrier protein + H2O <=> Pantetheine 4'-phosphate + Apo-[acyl-carrier protein] (R01623, EC 3.1.4.14). Catalysed by [acyl-carrier-protein] phosphodiesterase: DMB37_09245.
Pyruvate => (S)-2-Acetolactate. (S)-2-Acetolactate + CO2 <=> 2 Pyruvate (R00226, EC 2.2.1.6). Catalysed by acetolactate synthase I/II/III large subunit: DMB37_10785, DMB37_20000, DMB37_34610; acetolactate synthase I/III small subunit: DMB37_10780.
(S)-2-Acetolactate => (R)-2,3-Dihydroxy-3-methylbutanoate. (R)-2,3-Dihydroxy-3-methylbutanoate + NADP+ <=> (S)-2-Acetolactate + NADPH + H+ (R04439, EC 1.1.1.86). Catalysed by ketol-acid reductoisomerase: DMB37_10775.
(R)-2,3-Dihydroxy-3-methylbutanoate => 3-Methyl-2-oxobutanoic acid. (R)-2,3-Dihydroxy-3-methylbutanoate <=> 3-Methyl-2-oxobutanoic acid + H2O (R04441, EC 4.2.1.9). Catalysed by dihydroxy-acid dehydratase: DMB37_10795, ilvD (DMB37_34700).
5,6-Dihydrouracil => 3-Ureidopropionate. 5,6-Dihydrouracil + H2O <=> 3-Ureidopropionate (R02269, EC 3.5.2.2). Catalysed by dihydropyrimidinase: hydA (DMB37_05850).
3-Ureidopropionate => beta-Alanine. 3-Ureidopropionate + H2O <=> beta-Alanine + CO2 + Ammonia (R00905, EC 3.5.1.6). Catalysed by beta-ureidopropionase: DMB37_05855; beta-ureidopropionase / N-carbamoyl-L-amino-acid hydrolase: DMB37_38140.
Pantetheine => Pantetheine 4'-phosphate. ATP + Pantetheine <=> ADP + Pantetheine 4'-phosphate (R02971, EC 2.7.1.33). Catalysed by type I pantothenate kinase: DMB37_14995; type III pantothenate kinase: DMB37_23255.
N-((R)-Pantothenoyl)-L-cysteine => (R)-4'-Phosphopantothenoyl-L-cysteine. ATP + N-((R)-Pantothenoyl)-L-cysteine <=> ADP + (R)-4'-Phosphopantothenoyl-L-cysteine (R04391, EC 2.7.1.33). Catalysed by type I pantothenate kinase: DMB37_14995; type III pantothenate kinase: DMB37_23255.

Other genes on the map:
/: holo-[acyl-carrier protein] synthase [EC:6.3.2.14 2.7.8.7]

The pathway described above: Pantothenate and CoA biosynthesis - Nocardia sp. CS682
KEGG pathway noz00770
Class: Metabolism > Metabolism of cofactors and vitamins

Modules complete in this genome:
Valine/isoleucine biosynthesis, pyruvate => valine / 2-oxobutanoate => isoleucine (M00019)
Pantothenate biosynthesis, valine/L-aspartate => pantothenate (M00119)
Coenzyme A biosynthesis, pantothenate => CoA (M00120)
